Protein modification > targeting peptide maturation > endomembrane system > gamma secretase complex > catalytic component PS
Glycine max, MapMan bin assignment (PLAZA 5.0)

Identifier: 18.11.1.5.1
Parent bin: Protein modification > targeting peptide maturation > endomembrane system > gamma secretase complex

Genes assigned to this bin (4):
- LOC100780823 (presenilin-like protein At2g29900)
- LOC100799010 (presenilin-like protein At1g08700)
- LOC100799643 (presenilin-like protein At2g29900)
- LOC100819461 (presenilin-like protein At1g08700)
